A KEGG organism pathway
Organism: Acinetobacter lwoffii (Prokaryotes > Bacteria > other Gammaproteobacteria > Acinetobacter)
The steps and any description are KEGG's general ones. This genome's genes are matched to them by orthology.

Reaction sequence 1:
Step 1: L-Aspartate => 4-Phospho-L-aspartate. ATP + L-Aspartate <=> ADP + 4-Phospho-L-aspartate (R00480, EC 2.7.2.4). Catalysed by aspartate kinase: FOB21_03995.
Step 2: 4-Phospho-L-aspartate => L-Aspartate 4-semialdehyde. L-Aspartate 4-semialdehyde + Orthophosphate + NADP+ <=> 4-Phospho-L-aspartate + NADPH + H+ (R02291, EC 1.2.1.11). Catalysed by aspartate-semialdehyde dehydrogenase: asd (FOB21_11910).
Step 3: L-Aspartate 4-semialdehyde <=> L-Homoserine. L-Homoserine + NAD+ <=> L-Aspartate 4-semialdehyde + NADH + H+ (R01773, EC 1.1.1.3). Catalysed by homoserine dehydrogenase: FOB21_08435. Alternatively: L-Homoserine + NADP+ <=> L-Aspartate 4-semialdehyde + NADPH + H+ (R01775, EC 1.1.1.3). Catalysed by homoserine dehydrogenase: FOB21_08435.
Step 4: L-Homoserine => O-Phospho-L-homoserine. ATP + L-Homoserine <=> ADP + O-Phospho-L-homoserine (R01771, EC 2.7.1.39). Catalysed by phosphoserine / homoserine phosphotransferase: thrH (FOB21_14085); homoserine kinase type II: FOB21_11020.
Step 5: O-Phospho-L-homoserine => L-Threonine. O-Phospho-L-homoserine + H2O <=> L-Threonine + Orthophosphate (R01466, EC 4.2.3.1). Catalysed by threonine synthase: FOB21_08440.

Reaction sequence 2:
Step 1: 3-Phospho-D-glycerate <=> 3-Phosphonooxypyruvate. 3-Phospho-D-glycerate + NAD+ <=> 3-Phosphonooxypyruvate + NADH + H+ (R01513, EC 1.1.1.95). Catalysed by D-3-phosphoglycerate dehydrogenase / 2-oxoglutarate reductase: serA (FOB21_07830).
Step 2: 3-Phosphonooxypyruvate <=> O-Phospho-L-serine. O-Phospho-L-serine + 2-Oxoglutarate <=> 3-Phosphonooxypyruvate + L-Glutamate (R04173, EC 2.6.1.52). Catalysed by phosphoserine aminotransferase: serC (FOB21_05145).
Step 3: O-Phospho-L-serine => L-Serine. O-Phospho-L-serine + H2O <=> L-Serine + Orthophosphate (R00582, EC 3.1.3.3). Catalysed by phosphoserine phosphatase: serB (FOB21_10340); phosphoserine / homoserine phosphotransferase: thrH.

Reaction sequence 3:
Step 1: Choline => Betaine aldehyde. Choline + Acceptor <=> Betaine aldehyde + Reduced acceptor (R01025, EC 1.1.99.1). Catalysed by choline dehydrogenase: betA (FOB21_01605).
Step 2: Betaine aldehyde => Betaine. Betaine aldehyde + NAD+ + H2O <=> Betaine + NADH + 2 H+ (R02565, EC 1.2.1.8). Catalysed by betaine-aldehyde dehydrogenase: betB (FOB21_01610). Alternatively: Betaine aldehyde + NADP+ + H2O <=> Betaine + NADPH + 2 H+ (R02566, EC 1.2.1.8). Catalysed by betaine-aldehyde dehydrogenase: betB.

Further reactions:
  L-Aspartate 4-semialdehyde => L-2,4-Diaminobutanoate. L-Glutamate + L-Aspartate 4-semialdehyde <=> 2-Oxoglutarate + L-2,4-Diaminobutanoate (R06977, EC 2.6.1.76). Catalysed by diaminobutyrate-2-oxoglutarate transaminase: FOB21_15385.
  Glycine <=> L-Serine. 5,10-Methylenetetrahydrofolate + Glycine + H2O <=> Tetrahydrofolate + L-Serine (R00945, EC 2.1.2.1). Catalysed by glycine hydroxymethyltransferase: FOB21_04210.
  L-Serine => Pyruvate. L-Serine <=> Pyruvate + Ammonia (R00220, EC 4.3.1.19). Catalysed by threonine dehydratase: ilvA (FOB21_16960).
  Dihydrolipoylprotein => Lipoylprotein. Dihydrolipoylprotein + NAD+ <=> Lipoylprotein + NADH + H+ (R03815, EC 1.8.1.4). Catalysed by dihydrolipoyl dehydrogenase: lpdA (FOB21_14455), FOB21_07105.
  L-2,4-Diaminobutanoate => 1,3-Diaminopropane. L-2,4-Diaminobutanoate <=> 1,3-Diaminopropane + CO2 (R07650, EC 4.1.1.86). Catalysed by L-2,4-diaminobutyrate decarboxylase: FOB21_15390.
  L-Threonine => 2-Oxobutanoate. L-Threonine <=> 2-Oxobutanoate + Ammonia (R00996, EC 4.3.1.19). Catalysed by threonine dehydratase: ilvA.
  L-Serine => Phosphatidylserine. CDP-diacylglycerol + L-Serine <=> CMP + Phosphatidylserine (R01800, EC 2.7.8.8). Catalysed by CDP-diacylglycerol---serine O-phosphatidyltransferase: pssA (FOB21_07140).
  L-Serine => L-Tryptophan. L-Serine + Indoleglycerol phosphate <=> L-Tryptophan + D-Glyceraldehyde 3-phosphate + H2O (R02722, EC 4.2.1.20). Catalysed by tryptophan synthase alpha chain: FOB21_06845; tryptophan synthase beta chain: trpB (FOB21_12650), trpB (FOB21_02380).
  D-Glycerate <=> Hydroxypyruvate. D-Glycerate + NAD+ <=> Hydroxypyruvate + NADH + H+ (R01388, EC 1.1.1.29, 1.1.1.81). Catalysed by glycerate dehydrogenase: FOB21_11595; glyoxylate/hydroxypyruvate/2-ketogluconate reductase: FOB21_15945; glyoxylate/hydroxypyruvate reductase: FOB21_01510.
  D-Glycerate <=> Hydroxypyruvate. D-Glycerate + NADP+ <=> Hydroxypyruvate + NADPH + H+ (R01392, EC 1.1.1.79, 1.1.1.81). Catalysed by glyoxylate/hydroxypyruvate/2-ketogluconate reductase: FOB21_15945; glyoxylate/hydroxypyruvate reductase: FOB21_01510.
  D-Glycerate => 2-Phospho-D-glycerate. D-Glycerate + ATP <=> 2-Phospho-D-glycerate + ADP (R08572, EC 2.7.1.165). Catalysed by glycerate 2-kinase: FOB21_11960.
  2-Phospho-D-glycerate <=> 3-Phospho-D-glycerate (R01518, EC 5.4.2.12). Catalysed by 2,3-bisphosphoglycerate-independent phosphoglycerate mutase: FOB21_08470.

Other genes on the map:
  gcvH (FOB21_02065): glycine cleavage system protein GcvH [K02437]

Name of this pathway: Glycine, serine and threonine metabolism - Acinetobacter lwoffii
KEGG pathway alw00260
Class: Metabolism > Amino acid metabolism

Serine is derived from 3-phospho-D-glycerate, an intermediate of glycolysis, and glycine is derived from serine. Threonine is an essential amino acid, which animals cannot synthesize. In bacteria and plants, threonine is derived from aspartate.

Modules complete in this genome:
  Serine biosynthesis, glycerate-3P => serine (M00020)
  Threonine biosynthesis, aspartate => homoserine => threonine (M00018)
  Betaine biosynthesis, choline => betaine (M00555)
